# Other glycan degradation - Bifidobacterium scardovii
KEGG pathway bsca00511
Organism: Bifidobacterium scardovii (Prokaryotes > Bacteria > Actinomycetota > Bifidobacterium)
Projected from a reference pathway through KEGG orthologs, so not all of it need apply to this organism.
Class: Metabolism > Glycan biosynthesis and metabolism

## Genes
* BBSC_2316: glycosyl hydrolase [K01186; EC 3.2.1.18]
* BBSC_0168: beta-galactosidase [K01190; EC 3.2.1.23]
* BBSC_1956: beta-galactosidase [K01190; EC 3.2.1.23]
* BBSC_2338: beta-galactosidase [K01190; EC 3.2.1.23]
* BBSC_1716: beta-galactosidase alpha subunit [K12111; EC 3.2.1.23]
* BBSC_1715: beta-galactosidase beta subunit [K12112]
* BBSC_1815: truncated alpha-mannosidase [K01191; EC 3.2.1.24]
* BBSC_1817: alpha-mannosidase [K01191; EC 3.2.1.24]
* BBSC_0157: glycosyl hydrolase [K01192; EC 3.2.1.25]
* BBSC_1772: beta-mannosidase [K01192; EC 3.2.1.25]
* BBSC_1794: alpha-L-fucosidase [K01206; EC 3.2.1.51]
* BBSC_1774: alpha-L-fucosidase [K01206; EC 3.2.1.51]
* BBSC_2253: glycosyl hydrolase [K01201; EC 3.2.1.45]
* BBSC_2262: glycosyl hydrolase [K01201; EC 3.2.1.45]
